Methylglyoxal degradation in Devosia soli

Class: Secondary metabolite metabolism. Proteins placed by automatic annotation (unreviewed entries).

Sub-pathway: (R)-lactate from methylglyoxal
Step 2 of 2: hydroxyacylglutathione hydrolase (EC 3.1.2.6). Genes: gloB (VW35_11805, A0A0F5L7I6)
  an S-(2-hydroxyacyl)glutathione + H2O = a 2-hydroxy carboxylate + glutathione + H(+) [RHEA:21864]
